Organism: Oleomonas cavernae. Proteins placed by automatic annotation (unreviewed entries).

Sub-pathway: FMN from riboflavin (ATP route)
Step 1 of 1: riboflavin kinase (EC 2.7.1.26); FAD synthase (EC 2.7.7.2). Genes: D3874_14660 (A0A418WDK0)
  riboflavin + ATP = FMN + ADP + H(+) [RHEA:14357]
  FMN + ATP + H(+) = FAD + diphosphate [RHEA:17237]

Pathway: FMN biosynthesis (cofactor biosynthesis) in Oleomonas cavernae.
